Dimethylallyl diphosphate biosynthesis in Bartonella grahamii as4aup

Class: Isoprenoid biosynthesis. Proteins placed by automatic annotation (unreviewed entries).

Sub-pathway: dimethylallyl diphosphate from (2E)-4-hydroxy-3-methylbutenyl diphosphate
Step 1 of 1: 4-hydroxy-3-methylbut-2-enyl diphosphate reductase (EC 1.17.7.4). Genes: lytB (Bgr_04730, C6AC87)
  dimethylallyl diphosphate + 2 oxidized [2Fe-2S]-[ferredoxin] + H2O = (2E)-4-hydroxy-3-methylbut-2-enyl diphosphate + 2 reduced [2Fe-2S]-[ferredoxin] + 2 H(+) [RHEA:24825]
  isopentenyl diphosphate + 2 oxidized [2Fe-2S]-[ferredoxin] + H2O = (2E)-4-hydroxy-3-methylbut-2-enyl diphosphate + 2 reduced [2Fe-2S]-[ferredoxin] + 2 H(+) [RHEA:24488]
